# Cysteine and methionine metabolism - Miniphocaeibacter halophilus
KEGG pathway mhap00270
Organism: Miniphocaeibacter halophilus (Prokaryotes > Bacteria > other Bacillota > Miniphocaeibacter)
Derived from the reference map by orthology, which does not show that the pathway is active here.
Class: Metabolism > Amino acid metabolism

Cysteine and methionine are sulfur-containing amino acids. Cysteine is synthesized from serine through different pathways in different organism groups. In bacteria and plants, cysteine is converted from serine (via acetylserine) by transfer of hydrogen sulfide. In animals, methionine-derived homocysteine is used as sulfur source and its condensation product with serine (cystathionine) is converted to cysteine. Cysteine is metabolized to pyruvate in multiple routes. Methionine is an essential amino acid, which animals cannot synthesize. In bacteria and plants, methionine is synthesized from aspartate. S-Adenosylmethionine (SAM), synthesized from methionine and ATP, is a methyl group donor in many important transfer reactions including DNA methylation for regulation of gene expression. SAM may also be used to regenerate methionine in the methionine salvage pathway.

Cysteine biosynthesis, serine => cysteine (module M00021, complete in this genome):
1) L-Serine <=> O-Acetyl-L-serine. L-Serine + Acetyl-CoA <=> O-Acetyl-L-serine + CoA (R00586, EC 2.3.1.30). Catalysed by serine O-acetyltransferase: cysE (JFY71_05010).
2) O-Acetyl-L-serine + Hydrogen sulfide => L-Cysteine. O-Acetyl-L-serine + Hydrogen sulfide <=> L-Cysteine + Acetate (R00897, EC 2.5.1.47). Catalysed by cysteine synthase: cysK (JFY71_07080).

Methionine biosynthesis, aspartate => homoserine => methionine (module M00017, partly present):
1) L-Aspartate => 4-Phospho-L-aspartate. ATP + L-Aspartate <=> ADP + 4-Phospho-L-aspartate (R00480, EC 2.7.2.4). Catalysed by aspartate kinase: JFY71_01740, JFY71_09775.
2) 4-Phospho-L-aspartate => L-Aspartate 4-semialdehyde. L-Aspartate 4-semialdehyde + Orthophosphate + NADP+ <=> 4-Phospho-L-aspartate + NADPH + H+ (R02291, EC 1.2.1.11). Catalysed by aspartate-semialdehyde dehydrogenase: JFY71_09780.
3) L-Aspartate 4-semialdehyde <=> L-Homoserine. L-Homoserine + NAD+ <=> L-Aspartate 4-semialdehyde + NADH + H+ (R01773, EC 1.1.1.3). Catalysed by homoserine dehydrogenase: JFY71_07710. Alternatively: L-Homoserine + NADP+ <=> L-Aspartate 4-semialdehyde + NADPH + H+ (R01775, EC 1.1.1.3). Catalysed by homoserine dehydrogenase: JFY71_07710.
4) L-Homoserine <=> O-Succinyl-L-homoserine. Succinyl-CoA + L-Homoserine <=> CoA + O-Succinyl-L-homoserine (R01777, EC 2.3.1.46). Catalysed by homoserine O-succinyltransferase/O-acetyltransferase: metA (JFY71_00140).
5) O-Succinyl-L-homoserine => L-Cystathionine. Reaction R03260. No gene is listed for this step.
6) From the product of step 3: L-Homoserine => O-Phospho-L-homoserine. ATP + L-Homoserine <=> ADP + O-Phospho-L-homoserine (R01771, EC 2.7.1.39). Catalysed by homoserine kinase: JFY71_06735.
7) O-Phospho-L-homoserine => L-Cystathionine. Reaction R13363. No gene is listed for this step.
8) L-Cystathionine => L-Homocysteine. L-Cystathionine + H2O <=> L-Homocysteine + Ammonia + Pyruvate (R01286, EC 4.4.1.13). Catalysed by cysteine-S-conjugate beta-lyase: JFY71_05515, JFY71_07750, JFY71_10940.
9) L-Homocysteine => L-Methionine. 5-Methyltetrahydrofolate + L-Homocysteine <=> Tetrahydrofolate + L-Methionine (R00946, EC 2.1.1.13). Catalysed by 5-methyltetrahydrofolate--homocysteine methyltransferase: JFY71_08050.

Cysteine biosynthesis, methionine => cysteine (module M00609, partly present):
1) L-Methionine => S-Adenosyl-L-methionine. Orthophosphate + Diphosphate + S-Adenosyl-L-methionine <=> ATP + L-Methionine + H2O (R00177, EC 2.5.1.6). Catalysed by S-adenosylmethionine synthetase: JFY71_08720.
2) S-Adenosyl-L-methionine <=> S-Adenosyl-L-homocysteine (R10404, EC 2.1.1.-). Catalysed by putative AdoMet-dependent methyltransferase: JFY71_05945.
3) S-Adenosyl-L-homocysteine => S-Ribosyl-L-homocysteine. S-Adenosyl-L-homocysteine + H2O <=> S-Ribosyl-L-homocysteine + Adenine (R00194, EC 3.2.2.9). Catalysed by adenosylhomocysteine nucleosidase: JFY71_11475.
4) S-Ribosyl-L-homocysteine => L-Homocysteine. S-Ribosyl-L-homocysteine <=> (S)-4,5-Dihydroxypentane-2,3-dione + L-Homocysteine (R01291, EC 4.4.1.21). Catalysed by S-ribosylhomocysteine lyase: JFY71_10280.
5) L-Homocysteine => L-Cystathionine. Reaction R10305. No gene is listed for this step.
6) L-Cystathionine <=> L-Cysteine. Reaction R01001. No gene is listed for this step.

Further reactions:
5'-Methylthioadenosine => 5-Methylthio-D-ribose. 5'-Methylthioadenosine + H2O <=> Adenine + 5-Methylthio-D-ribose (R01401, EC 3.2.2.9). Catalysed by adenosylhomocysteine nucleosidase: JFY71_11475.
S-Methyl-5-thio-D-ribose 1-phosphate <=> S-Methyl-5-thio-D-ribulose 1-phosphate (R04420, EC 5.3.1.23). Catalysed by methylthioribose-1-phosphate isomerase: mtnA (JFY71_07770).
Methanethiol => L-Methionine. O-Acetyl-L-homoserine + Methanethiol <=> L-Methionine + Acetate (R00651, EC 2.5.1.49). Catalysed by O-acetylhomoserine (thiol)-lyase: JFY71_06465.
5'-Methylthioadenosine => 5'-S-Methyl-5'-thioinosine. 5'-Methylthioadenosine + H2O <=> 5'-S-Methyl-5'-thioinosine + Ammonia (R09660, EC 3.5.4.31). Catalysed by 5-methylthioadenosine/S-adenosylhomocysteine deaminase: JFY71_02275, JFY71_02335, JFY71_07795.
S-Inosyl-L-homocysteine => S-Adenosyl-L-homocysteine. S-Adenosyl-L-homocysteine + H2O <=> S-Inosyl-L-homocysteine + Ammonia (R00193, EC 3.5.4.28). Catalysed by 5-methylthioadenosine/S-adenosylhomocysteine deaminase: JFY71_02275, JFY71_02335, JFY71_07795.
L-Homoserine => O-Acetyl-L-homoserine. Acetyl-CoA + L-Homoserine <=> CoA + O-Acetyl-L-homoserine (R01776, EC 2.3.1.31). Catalysed by homoserine O-succinyltransferase/O-acetyltransferase: metA.
O-Acetyl-L-homoserine => L-Homocysteine. O-Acetyl-L-homoserine + Hydrogen sulfide <=> L-Homocysteine + Acetate (R01287, EC 2.5.1.49). Catalysed by O-acetylhomoserine (thiol)-lyase: JFY71_06465.
O-Acetyl-L-homoserine => L-Homocysteine. O-Acetyl-L-homoserine + Thiosulfate + Thioredoxin + H+ <=> L-Homocysteine + Sulfite + Thioredoxin disulfide + Acetate (R02026). Catalysed by O-acetylhomoserine (thiol)-lyase: JFY71_06465.
2-Oxobutanoate <=> (S)-2-Aminobutanoate. (S)-2-Aminobutanoate + 2-Oxoglutarate <=> 2-Oxobutanoate + L-Glutamate (R10991, EC 2.6.1.42). Catalysed by branched-chain amino acid aminotransferase: JFY71_01205.
(S)-2-Aminobutanoate => gamma-L-Glutamyl-L-2-aminobutyrate. ATP + L-Glutamate + (S)-2-Aminobutanoate <=> ADP + Orthophosphate + gamma-L-Glutamyl-L-2-aminobutyrate (R10993, EC 6.3.2.2). Catalysed by glutamate---cysteine ligase: JFY71_04865.
L-Cysteine <=> Pyruvate. L-Cysteine + H2O <=> Hydrogen sulfide + Pyruvate + Ammonia (R00782, EC 4.4.1.13). Catalysed by cysteine-S-conjugate beta-lyase: JFY71_05515, JFY71_07750, JFY71_10940.
3-Sulfino-L-alanine => 3-Sulfinylpyruvate. 3-Sulfino-L-alanine + 2-Oxoglutarate <=> 3-Sulfinylpyruvate + L-Glutamate (R02619, EC 2.6.1.1). Catalysed by aspartate aminotransferase: JFY71_10010.
L-Cysteine <=> Mercaptopyruvate. L-Cysteine + 2-Oxoglutarate <=> Mercaptopyruvate + Glutamate (R00896, EC 2.6.1.1). Catalysed by aspartate aminotransferase: JFY71_10010.
L-Cysteate <=> 3-Sulfopyruvate. L-Cysteate + 2-Oxoglutarate <=> 3-Sulfopyruvate + L-Glutamate (R02433, EC 2.6.1.1). Catalysed by aspartate aminotransferase: JFY71_10010.
L-Cysteine <=> D-Cysteine (R00903, EC 5.1.1.10). Catalysed by amino-acid racemase: JFY71_03450.
D-Cysteine => Pyruvate. D-Cysteine + H2O <=> Hydrogen sulfide + Ammonia + Pyruvate (R01874, EC 4.4.1.15). Catalysed by D-cysteine desulfhydrase: JFY71_07745.
L-Cystine => Thiocysteine. L-Cystine + H2O <=> Pyruvate + Ammonia + Thiocysteine (R02408, EC 4.4.1.13). Catalysed by cysteine-S-conjugate beta-lyase: JFY71_05515, JFY71_07750, JFY71_10940.
L-Serine => Dehydroalanine. L-Serine <=> Dehydroalanine + H2O (R00590, EC 4.3.1.17). Catalysed by L-serine dehydratase: sdaAB (JFY71_09275), sdaAA (JFY71_09280).
3-Phosphonooxypyruvate <=> 3-Phospho-D-glycerate. 3-Phospho-D-glycerate + NAD+ <=> 3-Phosphonooxypyruvate + NADH + H+ (R01513, EC 1.1.1.95). Catalysed by D-3-phosphoglycerate dehydrogenase / 2-oxoglutarate reductase: JFY71_01745.
O-Phospho-L-serine => L-Cysteine. O-Phospho-L-serine + Hydrogen sulfide <=> L-Cysteine + Orthophosphate (R07274, EC 2.5.1.47). Catalysed by cysteine synthase: cysK.
L-Methionine S-oxide => L-Methionine. L-Methionine + Thioredoxin disulfide + H2O <=> L-Methionine S-oxide + Thioredoxin (R02025, EC 1.8.4.14). Catalysed by L-methionine (R)-S-oxide reductase: JFY71_02650.

Modules complete in this genome:
Cysteine biosynthesis, serine => cysteine (M00021)
